LOC107828013 targets (part 2 of 2)
Nicotiana tabacum, PlantRegMap

Genes with the motif in their promoter, continued:
LOC107795693, LOC107795710, LOC107795715, LOC107795844, LOC107795847, LOC107795859, LOC107795871, LOC107795874, LOC107795898, LOC107795920, LOC107796045, LOC107796077, LOC107796078, LOC107796081, LOC107796088, LOC107796182, LOC107796214, LOC107796222, LOC107796271, LOC107796360, LOC107796408, LOC107796412, LOC107796441, LOC107796455, LOC107796463,
LOC107796466, LOC107796481, LOC107796531, LOC107796532, LOC107796543, LOC107796597, LOC107796611, LOC107796623, LOC107796629, LOC107796635, LOC107796659, LOC107796843, LOC107796865, LOC107796878, LOC107796928, LOC107796946, LOC107796960, LOC107796970, LOC107797001, LOC107797016, LOC107797022, LOC107797023, LOC107797063, LOC107797082, LOC107797101,
LOC107797130, LOC107797224, LOC107797230, LOC107797237, LOC107797262, LOC107797281, LOC107797284, LOC107797288, LOC107797348, LOC107797413, LOC107797438, LOC107797440, LOC107797466, LOC107797480, LOC107797529, LOC107797591, LOC107797680, LOC107797684, LOC107797732, LOC107797758, LOC107797788, LOC107797822, LOC107797843, LOC107797875, LOC107797888,
LOC107797890, LOC107797909, LOC107797912, LOC107797989, LOC107797994, LOC107798007, LOC107798022, LOC107798034, LOC107798048, LOC107798112, LOC107798178, LOC107798180, LOC107798184, LOC107798191, LOC107798233, LOC107798245, LOC107798260, LOC107798295, LOC107798302, LOC107798312, LOC107798398, LOC107798453, LOC107798487, LOC107798489, LOC107798545,
LOC107798550, LOC107798583, LOC107798607, LOC107798623, LOC107798713, LOC107798734, LOC107798739, LOC107798782, LOC107798841, LOC107798869, LOC107798879, LOC107798889, LOC107798905, LOC107798979, LOC107798987, LOC107798998, LOC107799025, LOC107799048, LOC107799060, LOC107799070, LOC107799105, LOC107799277, LOC107799287, LOC107799294, LOC107799320,
LOC107799360, LOC107799369, LOC107799378, LOC107799383, LOC107799392, LOC107799395, LOC107799459, LOC107799503, LOC107799527, LOC107799576, LOC107799594, LOC107799652, LOC107799658, LOC107799699, LOC107799707, LOC107799785, LOC107799807, LOC107799836, LOC107799866, LOC107799876, LOC107799888, LOC107799921, LOC107799944, LOC107799946, LOC107799996,
LOC107800018, LOC107800024, LOC107800070, LOC107800081, LOC107800229, LOC107800256, LOC107800266, LOC107800298, LOC107800409, LOC107800424, LOC107800495, LOC107800497, LOC107800572, LOC107800576, LOC107800637, LOC107800646, LOC107800669, LOC107800725, LOC107800726, LOC107800736, LOC107800737, LOC107800850, LOC107800948, LOC107800966, LOC107801023,
LOC107801029, LOC107801047, LOC107801057, LOC107801158, LOC107801189, LOC107801228, LOC107801253, LOC107801306, LOC107801313, LOC107801325, LOC107801357, LOC107801359, LOC107801395, LOC107801464, LOC107801470, LOC107801600, LOC107801604, LOC107801625, LOC107801678, LOC107801725, LOC107801746, LOC107801767, LOC107801774, LOC107801783, LOC107801795,
LOC107801864, LOC107801876, LOC107801877, LOC107801886, LOC107801900, LOC107801905, LOC107801911, LOC107801915, LOC107801940, LOC107801962, LOC107801980, LOC107801999, LOC107802013, LOC107802065, LOC107802108, LOC107802116, LOC107802170, LOC107802201, LOC107802214, LOC107802231, LOC107802255, LOC107802368, LOC107802436, LOC107802450, LOC107802459,
LOC107802496, LOC107802533, LOC107802592, LOC107802614, LOC107802625, LOC107802645, LOC107802647, LOC107802690, LOC107802705, LOC107802752, LOC107802757, LOC107802761, LOC107802864, LOC107802865, LOC107802883, LOC107802895, LOC107802980, LOC107802992, LOC107803009, LOC107803093, LOC107803119, LOC107803134, LOC107803136, LOC107803158, LOC107803210,
LOC107803211, LOC107803311, LOC107803323, LOC107803324, LOC107803378, LOC107803379, LOC107803444, LOC107803451, LOC107803455, LOC107803466, LOC107803486, LOC107803489, LOC107803501, LOC107803574, LOC107803615, LOC107803646, LOC107803655, LOC107803694, LOC107803696, LOC107803723, LOC107803781, LOC107803792, LOC107803804, LOC107803812, LOC107803837,
LOC107803894, LOC107804039, LOC107804075, LOC107804148, LOC107804163, LOC107804177, LOC107804268, LOC107804274, LOC107804302, LOC107804328, LOC107804333, LOC107804336, LOC107804348, LOC107804349, LOC107804352, LOC107804374, LOC107804380, LOC107804465, LOC107804488, LOC107804495, LOC107804511, LOC107804576, LOC107804635, LOC107804645, LOC107804646,
LOC107804652, LOC107804670, LOC107804724, LOC107804733, LOC107804735, LOC107804745, LOC107804828, LOC107804835, LOC107804837, LOC107804864, LOC107804873, LOC107804885, LOC107804929, LOC107804961, LOC107804993, LOC107805035, LOC107805044, LOC107805059, LOC107805092, LOC107805114, LOC107805134, LOC107805180, LOC107805185, LOC107805197, LOC107805214,
LOC107805223, LOC107805231, LOC107805241, LOC107805253, LOC107805298, LOC107805342, LOC107805374, LOC107805447, LOC107805485, LOC107805501, LOC107805503, LOC107805544, LOC107805578, LOC107805657, LOC107805665, LOC107805668, LOC107805671, LOC107805839, LOC107805905, LOC107805930, LOC107805994, LOC107806016, LOC107806018, LOC107806071, LOC107806132,
LOC107806133, LOC107806142, LOC107806172, LOC107806188, LOC107806206, LOC107806207, LOC107806259, LOC107806260, LOC107806275, LOC107806325, LOC107806347, LOC107806400, LOC107806534, LOC107806570, LOC107806623, LOC107806624, LOC107806631, LOC107806746, LOC107806754, LOC107806800, LOC107806899, LOC107806911, LOC107807028, LOC107807066, LOC107807073,
LOC107807107, LOC107807114, LOC107807115, LOC107807116, LOC107807141, LOC107807158, LOC107807165, LOC107807183, LOC107807226, LOC107807228, LOC107807231, LOC107807292, LOC107807305, LOC107807379, LOC107807406, LOC107807424, LOC107807425, LOC107807443, LOC107807451, LOC107807489, LOC107807595, LOC107807611, LOC107807642, LOC107807657, LOC107807680,
LOC107807719, LOC107807723, LOC107807735, LOC107807752, LOC107807792, LOC107807810, LOC107807872, LOC107807911, LOC107807968, LOC107808009, LOC107808031, LOC107808040, LOC107808050, LOC107808184, LOC107808192, LOC107808256, LOC107808279, LOC107808302, LOC107808374, LOC107808398, LOC107808404, LOC107808454, LOC107808457, LOC107808472, LOC107808611,
LOC107808631, LOC107808673, LOC107808677, LOC107808680, LOC107808730, LOC107808732, LOC107808772, LOC107808783, LOC107808786, LOC107808816, LOC107808821, LOC107808841, LOC107808843, LOC107808855, LOC107808865, LOC107808880, LOC107808906, LOC107808941, LOC107809020, LOC107809044, LOC107809062, LOC107809074, LOC107809075, LOC107809091, LOC107809120,
LOC107809182, LOC107809190, LOC107809226, LOC107809253, LOC107809287, LOC107809355, LOC107809363, LOC107809398, LOC107809408, LOC107809429, LOC107809455, LOC107809456, LOC107809479, LOC107809507, LOC107809516, LOC107809526, LOC107809565, LOC107809571, LOC107809660, LOC107809693, LOC107809726, LOC107809785, LOC107809816, LOC107809869, LOC107809942,
LOC107809970, LOC107809989, LOC107809996, LOC107810010, LOC107810015, LOC107810024, LOC107810031, LOC107810039, LOC107810047, LOC107810110, LOC107810112, LOC107810119, LOC107810205, LOC107810250, LOC107810265, LOC107810285, LOC107810336, LOC107810375, LOC107810376, LOC107810390, LOC107810409, LOC107810413, LOC107810422, LOC107810448, LOC107810538,
LOC107810600, LOC107810628, LOC107810647, LOC107810682, LOC107810721, LOC107810739, LOC107810778, LOC107810836, LOC107810846, LOC107810879, LOC107810893, LOC107810967, LOC107810984, LOC107811033, LOC107811104, LOC107811116, LOC107811134, LOC107811230, LOC107811234, LOC107811287, LOC107811376, LOC107811379, LOC107811386, LOC107811413, LOC107811416,
LOC107811417, LOC107811470, LOC107811479, LOC107811566, LOC107811574, LOC107811610, LOC107811633, LOC107811676, LOC107811677, LOC107811697, LOC107811722, LOC107811735, LOC107811751, LOC107811763, LOC107811787, LOC107811802, LOC107811811, LOC107811845, LOC107811855, LOC107811912, LOC107811930, LOC107811939, LOC107811994, LOC107812020, LOC107812033,
LOC107812044, LOC107812068, LOC107812074, LOC107812095, LOC107812177, LOC107812193, LOC107812262, LOC107812328, LOC107812376, LOC107812389, LOC107812426, LOC107812483, LOC107812647, LOC107812669, LOC107812671, LOC107812686, LOC107812690, LOC107812766, LOC107812792, LOC107812828, LOC107812854, LOC107812875, LOC107812887, LOC107812892, LOC107812899,
LOC107812902, LOC107812913, LOC107812938, LOC107812998, LOC107813014, LOC107813017, LOC107813028, LOC107813073, LOC107813095, LOC107813141, LOC107813146, LOC107813224, LOC107813246, LOC107813276, LOC107813301, LOC107813326, LOC107813342, LOC107813362, LOC107813398, LOC107813443, LOC107813459, LOC107813492, LOC107813556, LOC107813592, LOC107813600,
LOC107813613, LOC107813622, LOC107813683, LOC107813726, LOC107813750, LOC107813758, LOC107813780, LOC107813792, LOC107813801, LOC107813865, LOC107813996, LOC107814010, LOC107814017, LOC107814100, LOC107814198, LOC107814242, LOC107814279, LOC107814315, LOC107814358, LOC107814412, LOC107814415, LOC107814439, LOC107814469, LOC107814526, LOC107814577,
LOC107814579, LOC107814625, LOC107814629, LOC107814631, LOC107814646, LOC107814665, LOC107814707, LOC107814719, LOC107814762, LOC107814773, LOC107814783, LOC107814806, LOC107814836, LOC107814840, LOC107814908, LOC107814920, LOC107814940, LOC107814985, LOC107814989, LOC107815013, LOC107815016, LOC107815024, LOC107815044, LOC107815061, LOC107815080,
LOC107815131, LOC107815147, LOC107815173, LOC107815179, LOC107815334, LOC107815362, LOC107815418, LOC107815443, LOC107815454, LOC107815457, LOC107815459, LOC107815507, LOC107815509, LOC107815523, LOC107815535, LOC107815539, LOC107815566, LOC107815600, LOC107815602, LOC107815630, LOC107815657, LOC107815661, LOC107815734, LOC107815755, LOC107815759,
LOC107815807, LOC107815808, LOC107815849, LOC107815851, LOC107815904, LOC107815927, LOC107815976, LOC107816059, LOC107816062, LOC107816105, LOC107816143, LOC107816146, LOC107816162, LOC107816166, LOC107816184, LOC107816201, LOC107816204, LOC107816210, LOC107816211, LOC107816247, LOC107816269, LOC107816302, LOC107816318, LOC107816347, LOC107816382,
LOC107816402, LOC107816424, LOC107816427, LOC107816439, LOC107816465, LOC107816530, LOC107816590, LOC107816595, LOC107816597, LOC107816609, LOC107816641, LOC107816653, LOC107816662, LOC107816670, LOC107816672, LOC107816676, LOC107816677, LOC107816678, LOC107816722, LOC107816752, LOC107816828, LOC107816865, LOC107816872, LOC107816877, LOC107816907,
LOC107816949, LOC107816978, LOC107817040, LOC107817070, LOC107817081, LOC107817083, LOC107817154, LOC107817186, LOC107817285, LOC107817375, LOC107817382, LOC107817384, LOC107817406, LOC107817417, LOC107817426, LOC107817446, LOC107817447, LOC107817451, LOC107817612, LOC107817663, LOC107817736, LOC107817781, LOC107817848, LOC107817892, LOC107817929,
LOC107817974, LOC107817988, LOC107818009, LOC107818019, LOC107818052, LOC107818142, LOC107818149, LOC107818169, LOC107818188, LOC107818208, LOC107818243, LOC107818276, LOC107818277, LOC107818291, LOC107818310, LOC107818488, LOC107818493, LOC107818518, LOC107818634, LOC107818658, LOC107818685, LOC107818715, LOC107818805, LOC107818859, LOC107818865,
LOC107818909, LOC107818975, LOC107818977, LOC107818983, LOC107819007, LOC107819010, LOC107819020, LOC107819021, LOC107819039, LOC107819129, LOC107819136, LOC107819203, LOC107819218, LOC107819225, LOC107819246, LOC107819279, LOC107819369, LOC107819426, LOC107819437, LOC107819448, LOC107819472, LOC107819478, LOC107819498, LOC107819596, LOC107819619,
LOC107819650, LOC107819672, LOC107819682, LOC107819717, LOC107819757, LOC107819784, LOC107819885, LOC107819927, LOC107819959, LOC107820018, LOC107820029, LOC107820060, LOC107820062, LOC107820071, LOC107820084, LOC107820094, LOC107820146, LOC107820162, LOC107820185, LOC107820232, LOC107820250, LOC107820262, LOC107820284, LOC107820288, LOC107820351,
LOC107820355, LOC107820359, LOC107820367, LOC107820374, LOC107820421, LOC107820438, LOC107820447, LOC107820469, LOC107820482, LOC107820485, LOC107820487, LOC107820501, LOC107820612, LOC107820613, LOC107820621, LOC107820671, LOC107820691, LOC107820702, LOC107820706, LOC107820739, LOC107820748, LOC107820762, LOC107820777, LOC107820800, LOC107820817,
LOC107820834, LOC107820861, LOC107820889, LOC107820979, LOC107820991, LOC107821006, LOC107821026, LOC107821027, LOC107821119, LOC107821129, LOC107821212, LOC107821266, LOC107821270, LOC107821294, LOC107821323, LOC107821365, LOC107821371, LOC107821387, LOC107821388, LOC107821406, LOC107821466, LOC107821485, LOC107821487, LOC107821524, LOC107821545,
LOC107821584, LOC107821593, LOC107821607, LOC107821676, LOC107821686, LOC107821710, LOC107821774, LOC107821803, LOC107821822, LOC107821866, LOC107821899, LOC107821937, LOC107822005, LOC107822011, LOC107822016, LOC107822024, LOC107822029, LOC107822031, LOC107822034, LOC107822035, LOC107822038, LOC107822047, LOC107822098, LOC107822111, LOC107822195,
LOC107822216, LOC107822257, LOC107822329, LOC107822341, LOC107822396, LOC107822470, LOC107822492, LOC107822501, LOC107822517, LOC107822550, LOC107822572, LOC107822577, LOC107822581, LOC107822616, LOC107822648, LOC107822660, LOC107822693, LOC107822742, LOC107822743, LOC107822763, LOC107822785, LOC107822804, LOC107822848, LOC107822905, LOC107822929,
LOC107822942, LOC107822957, LOC107822968, LOC107823053, LOC107823054, LOC107823060, LOC107823073, LOC107823076, LOC107823115, LOC107823144, LOC107823226, LOC107823230, LOC107823258, LOC107823280, LOC107823321, LOC107823333, LOC107823349, LOC107823362, LOC107823371, LOC107823413, LOC107823422, LOC107823447, LOC107823595, LOC107823596, LOC107823634,
LOC107823653, LOC107823665, LOC107823668, LOC107823677, LOC107823692, LOC107823717, LOC107823767, LOC107823768, LOC107823775, LOC107823780, LOC107823795, LOC107823804, LOC107823833, LOC107823877, LOC107823942, LOC107824040, LOC107824093, LOC107824177, LOC107824178, LOC107824179, LOC107824223, LOC107824234, LOC107824251, LOC107824260, LOC107824318,
LOC107824353, LOC107824397, LOC107824405, LOC107824408, LOC107824430, LOC107824475, LOC107824500, LOC107824536, LOC107824552, LOC107824554, LOC107824591, LOC107824665, LOC107824669, LOC107824727, LOC107824745, LOC107824804, LOC107824835, LOC107824845, LOC107824853, LOC107824926, LOC107825038, LOC107825070, LOC107825074, LOC107825178, LOC107825208,
LOC107825250, LOC107825320, LOC107825324, LOC107825488, LOC107825536, LOC107825543, LOC107825606, LOC107825646, LOC107825652, LOC107825688, LOC107825722, LOC107825751, LOC107825753, LOC107825796, LOC107825797, LOC107825835, LOC107825838, LOC107825870, LOC107825921, LOC107825972, LOC107826025, LOC107826063, LOC107826084, LOC107826146, LOC107826165,
LOC107826166, LOC107826250, LOC107826264, LOC107826283, LOC107826340, LOC107826368, LOC107826409, LOC107826411, LOC107826444, LOC107826472, LOC107826483, LOC107826488, LOC107826511, LOC107826584, LOC107826603, LOC107826650, LOC107826656, LOC107826660, LOC107826672, LOC107826698, LOC107826732, LOC107826756, LOC107826837, LOC107826845, LOC107826856,
LOC107826858, LOC107826919, LOC107826960, LOC107826998, LOC107827008, LOC107827045, LOC107827061, LOC107827129, LOC107827209, LOC107827217, LOC107827241, LOC107827243, LOC107827249, LOC107827267, LOC107827272, LOC107827281, LOC107827374, LOC107827386, LOC107827399, LOC107827417, LOC107827456, LOC107827488, LOC107827552, LOC107827571, LOC107827585,
LOC107827672, LOC107827701, LOC107827721, LOC107827747, LOC107827755, LOC107827761, LOC107827777, LOC107827815, LOC107827819, LOC107827823, LOC107827859, LOC107827863, LOC107827902, LOC107827923, LOC107827956, LOC107828053, LOC107828114, LOC107828122, LOC107828210, LOC107828225, LOC107828243, LOC107828263, LOC107828275, LOC107828322, LOC107828363,
LOC107828402, LOC107828421, LOC107828443, LOC107828468, LOC107828510, LOC107828514, LOC107828529, LOC107828546, LOC107828569, LOC107828617, LOC107828622, LOC107828626, LOC107828639, LOC107828640, LOC107828669, LOC107828673, LOC107828781, LOC107828849, LOC107828872, LOC107828883, LOC107828954, LOC107828980, LOC107828985, LOC107829042, LOC107829081,
LOC107829139, LOC107829196, LOC107829217, LOC107829226, LOC107829261, LOC107829356, LOC107829373, LOC107829414, LOC107829460, LOC107829475, LOC107829479, LOC107829498, LOC107829499, LOC107829536, LOC107829648, LOC107829650, LOC107829787, LOC107829814, LOC107829867, LOC107829920, LOC107829957, LOC107829965, LOC107829967, LOC107829978, LOC107829981,
LOC107830039, LOC107830047, LOC107830060, LOC107830097, LOC107830150, LOC107830214, LOC107830270, LOC107830373, LOC107830416, LOC107830450, LOC107830451, LOC107830477, LOC107830479, LOC107830491, LOC107830512, LOC107830519, LOC107830540, LOC107830627, LOC107830638, LOC107830653, LOC107830679, LOC107830681, LOC107830689, LOC107830771, LOC107830804,
LOC107830817, LOC107830831, LOC107830844, LOC107830873, LOC107830877, LOC107830903, LOC107830911, LOC107830918, LOC107830968, LOC107831029, LOC107831055, LOC107831077, LOC107831114, LOC107831126, LOC107831151, LOC107831165, LOC107831199, LOC107831258, LOC107831262, LOC107831280, LOC107831296, LOC107831305, LOC107831312, LOC107831320, LOC107831501,
LOC107831560, LOC107831603, LOC107831635, LOC107831668, LOC107831677, LOC107831780, LOC107831807, LOC107831824, LOC107831831, LOC107831844, LOC107831910, LOC107831921, LOC107832059, LOC107832095, LOC107832167, LOC107832181, LOC107832229, LOC107832244, LOC107832251, LOC107832261, LOC107832281, LOC107832299, LOC107832326, LOC107832338, LOC107832368,
LOC107832421, LOC107832433, LOC107832438, LOC107832465, LOC107832509, LOC107832513, LOC107832514, LOC107832542, LOC107832579, LOC107832615, LOC107832634, LOC107832635, LOC107832657, LOC107832708, LOC107832731, LOC107832738, LOC107832741, LOC107832751, LOC107832753, LOC107832774, LOC107832780, LOC107832781, LOC107832796, LOC107832837, LOC107832848,
nad2, orf102, orf142, orf197, orf197b, rps16, TRNAC-GCA, TRNAD-GUC, TRNAE-CUC, TRNAE-UUC, TRNAF-GAA, TRNAG-UCC, TRNAI-UAU, TRNAK-UUU, TRNAL-UAA, TRNAP-UGG, TRNAQ-CUG, TRNAR-CCU, TRNAT-AGU, TRNAV-CAC, TRNAV-UAC, TRNAW-CCA
